Organism: Vreelandella salicampi. Proteins placed by automatic annotation (unreviewed entries).

Other members. Genes: lspA (HZS81_06845, A0A7Z0LK57), lspA (HZS81_14065, A0A7Z0LN07), lspA (HZS81_14450, A0A7Z0RVT9)

Pathway: lipoprotein biosynthesis (signal peptide cleavage) (protein modification) in Vreelandella salicampi.
